Lipid metabolism > lipid degradation > fatty acid degradation > glyoxylate cycle > isocitrate lyase
Eragrostis curvula, MapMan bin assignment (PLAZA 5.0)

Identifier: 5.7.3.6.3
Parent bin: Lipid metabolism > lipid degradation > fatty acid degradation > glyoxylate cycle

Genes assigned to this bin (2):
- EJB05_11983
- EJB05_12179
